Heme O biosynthesis in Desulfovibrio psychrotolerans

Class: Porphyrin-containing compound metabolism. Proteins placed by automatic annotation (unreviewed entries).

Sub-pathway: heme O from protoheme
Step 1 of 1: heme o synthase (EC 2.5.1.141). Genes: ctaB (DSM19430T_01090, A0A7J0BQL9)
  heme b + (2E,6E)-farnesyl diphosphate + H2O = Fe(II)-heme o + diphosphate [RHEA:28070]
